Salicylic acid signaling

Organism: Sorghum bicolor
Source: Plant Reactome R-SBI-6788019

Inferred computationally, by protein orthology, from the curated rice pathway; names of forms and residue numbers follow that pathway's proteins.

Parent pathway: Hormone signaling, transport, and metabolism

Steps (the source gives no order; links and order are inferred where one step's product is used by another):

Reaction 1: NPR1/NH1 activated by SA and Cu2+
Inputs: Cu2+ + ST + LOC8084346
Outputs: activated NPR1/NH1
Compartment: cytosol
Where:
  ST = salicylate
  activated NPR1/NH1 = complex of Cu2+, ST, LOC8084346
Next: step 2

Reaction 2: Nuclear uptake of activated NPR1/NH1
Inputs: activated NPR1/NH1 [cytosol]
Outputs: activated NPR1/NH1 [nucleoplasm]
Next: step 3

Reaction 3: TGA2/4 like binds activated NPR1/NH1
Inputs: activated NPR1/NH1 + TGA2/4 like
Outputs: TGA/activated NPR1
Compartment: nucleoplasm
Where:
  TGA2/4 like = any of LOC110429599, LOC8055267, LOC110432943, LOC8062354, LOC8061735, Homologues of OS11G0152700
  Homologues of OS11G0152700 = any of LOC8066972, LOC8070637
  TGA/activated NPR1 = complex of activated NPR1/NH1, TGA2/4 like
Next: step 4

Reaction 4: SSN2 binds TGA/activated NPR1
Inputs: LOC8078991 + TGA/activated NPR1
Outputs: TGA/NPR1/SSN2 complex
Compartment: nucleoplasm
Where:
  TGA/NPR1/SSN2 complex = complex of TGA/activated NPR1, LOC8078991

Reaction 5: Formation of EDS1/PAD4 complex
Inputs: LOC8074330 + LOC8055791
Outputs: EDS1/PAD4 complex
Compartment: cytosol
Positive regulators: ST
Where:
  EDS1/PAD4 complex = complex of LOC8074330, LOC8055791
Next: step 6

Reaction 6: Nuclear uptake of EDs1/PAD4 complex
Inputs: EDS1/PAD4 complex [cytosol]
Outputs: EDS1/PAD4 complex [nucleoplasm]
Next: step 7

Reaction 7: Transcription of ICS1(Os09g0361500)
Outputs: LOC8055573
Compartment: nucleoplasm
Positive regulators: activated CaM/CBP60g/SARD1 complex | EDS1/PAD4 complex | CPK5/Ca2+/WRKY complex
Negative regulators: activated CaM/CBP60a complex
Where:
  activated CaM/CBP60g/SARD1 complex = complex of CBP60g putative, LOC8073348, CaM/Ca2+
  CBP60g putative = any of LOC8066337, LOC8079393
  CaM/Ca2+ = complex of Ca2+, Ghost homologue of CaM
  activated CaM/CBP60a complex = complex of LOC8079711, CaM/Ca2+
  CPK5/Ca2+/WRKY complex = complex of CPK5/Ca2+ complex, WRKY
  CPK5/Ca2+ complex = complex of LOC8076020, Ca2+
  WRKY = any of LOC8061826, Homologues of Os06g0649000
  Homologues of Os06g0649000 = any of LOC8058421, LOC8058420

Reaction 8: Transcription of WRKY 13
Outputs: LOC8072077
Compartment: nucleoplasm
Positive regulators: LOC8054108
Next: step 9

Reaction 9: Transcription of WRKY 45
Outputs: LOC8054108
Compartment: nucleoplasm
Negative regulators: LOC8072077
Next: step 8

Reaction 10: Transcription of WRKY42
Outputs: SORBI_3004G138400
Compartment: nucleoplasm
Next: step 11

Reaction 11: Transcription of JAZ8 like
Outputs: JAZ8 like
Compartment: nucleoplasm
Negative regulators: SORBI_3004G138400
Where:
  JAZ8 like = any of LOC8055801, LOC8062740

Reaction 12: Cu2+ Salicylic acid activate NPR3/NPR4
Inputs: NPR3 like/NPR4 like + Cu2+ + ST
Outputs: activated NPR3/NPR4
Compartment: cytosol
Where:
  NPR3 like/NPR4 like = any of LOC8072120, LOC8056746
  activated NPR3/NPR4 = complex of Cu2+, ST, NPR3 like/NPR4 like
Next: step 13

Reaction 13: Proteasomal degradation of OsNH1/NPR1 like
Inputs: LOC8084346
Compartment: cytosol
Positive regulators: activated NPR3/NPR4

Reaction 14: SA binds and activates OsMPK6
Inputs: ST + LOC8062876
Outputs: activated MPK6
Compartment: cytosol
Where:
  activated MPK6 = complex of ST, LOC8062876
Next: step 15

Reaction 15: Phosphorylation of WRKY 45
Inputs: LOC8054108
Outputs: Phosphorylated WRKY 45
Compartment: cytosol
Positive regulators: activated MPK6

Reaction 16: Transcription of OSNAC4
Outputs: LOC8085389
Compartment: nucleoplasm

Reaction 17: Transcription of HSF1
Outputs: LOC8056614
Compartment: nucleoplasm

Reaction 18: Transcription of WRKY62
Outputs: LOC8060253
Compartment: nucleoplasm
Positive regulators: Phosphorylated WRKY 45

Reaction 19: Transcription of WRKY 76
Outputs: LOC8060252
Compartment: nucleoplasm

Reaction 20: SNI1 dissociates from CBNAC
Inputs: SNI1/CBNAC complex
Outputs: LOC8080837 + LOC8077635
Compartment: nucleoplasm
Where:
  SNI1/CBNAC complex = complex of LOC8080837, LOC8077635

Reaction 21: proteosomal degradation of WRKY45
Inputs: LOC8054108
Compartment: cytosol

Reaction 22: Homologous recombiantion DNA repair (RAD51)
Inputs: LOC8064090 + DNA breakage
Outputs: Homologous recombination/ DNA repair
Compartment: nucleoplasm
Positive regulators: salicylate

Participating genes (35): LOC110429599, LOC110432943, LOC8054108, LOC8055267, LOC8055573, LOC8055791, LOC8055801, LOC8056614, LOC8056746, LOC8058420, LOC8058421, LOC8060252, LOC8060253, LOC8061735, LOC8061826, LOC8062354, LOC8062740, LOC8062876, LOC8064090, LOC8066337, LOC8066972, LOC8070637, LOC8072077, LOC8072120, LOC8073348, LOC8074330, LOC8076020, LOC8077635, LOC8078991, LOC8079393, LOC8079711, LOC8080837, LOC8084346, LOC8085389, SORBI_3004G138400